Organism: Legionella oakridgensis ATCC 33761 = DSM 21215. Proteins placed by automatic annotation (unreviewed entries).

Other members. Genes: Loa_00422 (W0B806), acpP (Loa_01127, W0B808)

Pathway: KDO(2)-lipid A biosynthesis (glycolipid biosynthesis) in Legionella oakridgensis ATCC 33761 = DSM 21215.
